Glutathione redox reactions II

Organism: Lupinus angustifolius
Source: Plant Reactome R-LAN-1119298

Inferred computationally, by protein orthology, from the curated rice pathway; names of forms and residue numbers follow that pathway's proteins.

Parent pathway: Cofactor biosyntheses

Steps:

(1) Glutathione-disulfide reductase
Equation: GSSG + NADPH + H+ -> 2 GSH + NADP+
Location: cytosol
Enzyme or catalyst: Glutathione-disulfide reductase., glutathione-disulfide reductase (NADPH) activity (EC 1.8.1.7)
Where:
  GSSG = glutathione disulfide(2-)
  GSH = glutathionate(1-)
  Glutathione-disulfide reductase. = any of Homologues of glutathione-disulfide reductase (LOC_OS02G56850.1), LOC109346674
  Homologues of glutathione-disulfide reductase (LOC_OS02G56850.1) = any of LOC109360825, LOC109361339, TanjilG_09184
Follows, from another pathway: glutathione peroxidase (in Glutathione redox reactions I)
Leads on, in another pathway, to: glutathione peroxidase (in Glutathione redox reactions I)

Genes (4): LOC109346674, LOC109360825, LOC109361339, TanjilG_09184